A KEGG organism pathway
Organism: Paraburkholderia sabiae (Prokaryotes > Bacteria > Betaproteobacteria > Paraburkholderia)
The steps and any description are KEGG's general ones. This genome's genes are matched to them by orthology.

Reaction sequence 1:
1. L-Aspartate => 4-Phospho-L-aspartate. ATP + L-Aspartate <=> ADP + 4-Phospho-L-aspartate (R00480, EC 2.7.2.4). Catalysed by aspartate kinase: QEN71_06150.
2. 4-Phospho-L-aspartate => L-Aspartate 4-semialdehyde. L-Aspartate 4-semialdehyde + Orthophosphate + NADP+ <=> 4-Phospho-L-aspartate + NADPH + H+ (R02291, EC 1.2.1.11). Catalysed by aspartate-semialdehyde dehydrogenase: asd (QEN71_17625).
3. L-Aspartate 4-semialdehyde => (2S,4S)-4-Hydroxy-2,3,4,5-tetrahydrodipicolinate. L-Aspartate 4-semialdehyde + Pyruvate <=> (2S,4S)-4-Hydroxy-2,3,4,5-tetrahydrodipicolinate + H2O (R10147, EC 4.3.3.7). Catalysed by 4-hydroxy-tetrahydrodipicolinate synthase: dapA (QEN71_05940), QEN71_11050, dapA (QEN71_20635), dapA (QEN71_30490), QEN71_34270, QEN71_35835, QEN71_35885, QEN71_39620, QEN71_41280.
4. (2S,4S)-4-Hydroxy-2,3,4,5-tetrahydrodipicolinate => 2,3,4,5-Tetrahydrodipicolinate. 2,3,4,5-Tetrahydrodipicolinate + NAD+ + H2O <=> (2S,4S)-4-Hydroxy-2,3,4,5-tetrahydrodipicolinate + NADH + H+ (R04198, EC 1.17.1.8). Catalysed by 4-hydroxy-tetrahydrodipicolinate reductase: dapB (QEN71_26965). Alternatively: 2,3,4,5-Tetrahydrodipicolinate + NADP+ + H2O <=> (2S,4S)-4-Hydroxy-2,3,4,5-tetrahydrodipicolinate + NADPH + H+ (R04199, EC 1.17.1.8). Catalysed by 4-hydroxy-tetrahydrodipicolinate reductase: dapB.
5. 2,3,4,5-Tetrahydrodipicolinate => N-Succinyl-2-L-amino-6-oxoheptanedioate. Succinyl-CoA + 2,3,4,5-Tetrahydrodipicolinate + H2O <=> CoA + N-Succinyl-2-L-amino-6-oxoheptanedioate (R04365, EC 2.3.1.117). Catalysed by 2,3,4,5-tetrahydropyridine-2,6-dicarboxylate N-succinyltransferase: dapD (QEN71_06365).
6. N-Succinyl-2-L-amino-6-oxoheptanedioate <=> N-Succinyl-LL-2,6-diaminoheptanedioate. N-Succinyl-LL-2,6-diaminoheptanedioate + 2-Oxoglutarate <=> N-Succinyl-2-L-amino-6-oxoheptanedioate + L-Glutamate (R04475, EC 2.6.1.17). Catalysed by acetylornithine/N-succinyldiaminopimelate aminotransferase: QEN71_03130; N-succinyldiaminopimelate aminotransferase: dapC (QEN71_06370).
7. N-Succinyl-LL-2,6-diaminoheptanedioate => LL-2,6-Diaminoheptanedioate. N-Succinyl-LL-2,6-diaminoheptanedioate + H2O <=> Succinate + LL-2,6-Diaminoheptanedioate (R02734, EC 3.5.1.18). Catalysed by succinyl-diaminopimelate desuccinylase: dapE (QEN71_06355).
8. LL-2,6-Diaminoheptanedioate <=> meso-2,6-Diaminoheptanedioate (R02735, EC 5.1.1.7). Catalysed by diaminopimelate epimerase: dapF (QEN71_00365).
9. meso-2,6-Diaminoheptanedioate => L-Lysine. meso-2,6-Diaminoheptanedioate <=> L-Lysine + CO2 (R00451, EC 4.1.1.20). Catalysed by diaminopimelate decarboxylase: lysA (QEN71_28075).

Further reactions:
  2-Oxoadipate <=> L-2-Aminoadipate. L-2-Aminoadipate + 2-Oxoglutarate <=> 2-Oxoadipate + L-Glutamate (R01939, EC 2.6.1.39). Catalysed by 2-aminoadipate transaminase: QEN71_24655, QEN71_40165.
  N6-(L-1,3-Dicarboxypropyl)-L-lysine <=> L-Lysine. N6-(L-1,3-Dicarboxypropyl)-L-lysine + NAD+ + H2O <=> L-Lysine + 2-Oxoglutarate + NADH + H+ (R00715, EC 1.5.1.7). Catalysed by saccharopine dehydrogenase (NAD+, L-lysine forming): QEN71_40330.
  meso-2,6-Diaminoheptanedioate => UDP-N-acetylmuramoyl-L-alanyl-gamma-D-glutamyl-meso-2,6-diaminopimelate. ATP + UDP-N-acetylmuramoyl-L-alanyl-D-glutamate + meso-2,6-Diaminoheptanedioate <=> ADP + Orthophosphate + UDP-N-acetylmuramoyl-L-alanyl-gamma-D-glutamyl-meso-2,6-diaminopimelate (R02788, EC 6.3.2.13). Catalysed by UDP-N-acetylmuramoyl-L-alanyl-D-glutamate--2,6-diaminopimelate ligase: QEN71_27415.
  UDP-N-acetylmuramoyl-L-alanyl-gamma-D-glutamyl-meso-2,6-diaminopimelate => UDP-N-acetylmuramoyl-L-alanyl-D-glutamyl-6-carboxy-L-lysyl-D-alanyl-D-alanine. ATP + UDP-N-acetylmuramoyl-L-alanyl-gamma-D-glutamyl-meso-2,6-diaminopimelate + D-Alanyl-D-alanine <=> ADP + Orthophosphate + UDP-N-acetylmuramoyl-L-alanyl-D-glutamyl-6-carboxy-L-lysyl-D-alanyl-D-alanine (R04617, EC 6.3.2.10). Catalysed by UDP-N-acetylmuramoyl-tripeptide--D-alanyl-D-alanine ligase: murF (QEN71_27410).
  L-Homoserine <=> L-Aspartate 4-semialdehyde. L-Homoserine + NAD+ <=> L-Aspartate 4-semialdehyde + NADH + H+ (R01773, EC 1.1.1.3). Catalysed by homoserine dehydrogenase: QEN71_22400.
  L-Homoserine <=> L-Aspartate 4-semialdehyde. L-Homoserine + NADP+ <=> L-Aspartate 4-semialdehyde + NADPH + H+ (R01775, EC 1.1.1.3). Catalysed by homoserine dehydrogenase: QEN71_22400.

Compounds on the reference map, across all species:
Acetyl-CoA; 2-Oxoglutarate; L-Lysine; L-Aspartate; L-Homoserine; 2-Oxoadipate; L-Aspartate 4-semialdehyde; N6-(L-1,3-Dicarboxypropyl)-L-lysine; LL-2,6-Diaminoheptanedioate; meso-2,6-Diaminoheptanedioate; L-2-Aminoadipate; (R)-2-Hydroxybutane-1,2,4-tricarboxylate; 4-Phospho-L-aspartate; L-2-Amino-6-oxoheptanedioate; 2,3,4,5-Tetrahydrodipicolinate; (Z)-But-1-ene-1,2,4-tricarboxylate; L-2-Aminoadipate 6-semialdehyde; N6-Acetyl-LL-2,6-diaminoheptanedioate; N-Succinyl-LL-2,6-diaminoheptanedioate; N-Succinyl-2-L-amino-6-oxoheptanedioate; UDP-N-acetylmuramoyl-L-alanyl-gamma-D-glutamyl-meso-2,6-diaminopimelate; UDP-N-acetylmuramoyl-L-alanyl-D-glutamyl-6-carboxy-L-lysyl-D-alanyl-D-alanine; alpha-Aminoadipoyl-S-acyl enzyme; N-Acetyl-L-2-amino-6-oxopimelate; L-2-Aminoadipate adenylate; Homoisocitrate; L-Pyrrolysine; LysW-gamma-L-alpha-aminoadipate; LysW-gamma-L-alpha-aminoadipyl 6-phosphate; LysW-gamma-L-alpha-aminoadipate 6-semialdehyde; LysW-gamma-L-lysine; (2S,4S)-4-Hydroxy-2,3,4,5-tetrahydrodipicolinate; (2R,3R)-3-Methylornithine; (2R,3R)-3-Methylornithinyl-N6-lysine; (2R,3R)-3-Methylglutamyl-5-semialdehyde-N6-lysine

This pathway is Lysine biosynthesis - Paraburkholderia sabiae.
KEGG pathway psaa00300
Class: Metabolism > Amino acid metabolism

Modules complete in this genome:
  Lysine biosynthesis, succinyl-DAP pathway, aspartate => lysine (M00016)

Related pathways:
  Glycolysis / Gluconeogenesis; Citrate cycle (TCA cycle); Alanine, aspartate and glutamate metabolism; Glycine, serine and threonine metabolism; Lysine degradation; Peptidoglycan biosynthesis; Pyruvate metabolism
